Organism: Lotus japonicus
Source: MapMan bin assignment (PLAZA 5.0)

Genes assigned to this bin (7):
Lj6g0018627, LjContig00155g0009749, Lj6g0006401, Lj5g0024118, Lj6g0010333, Lj5g0003766, Lj4g0009510

MapMan bin: Phytohormone action > strigolactone > perception and signal transduction > signal modulator (SMXL)
Identifier: 11.9.2.3
Parent bin: Phytohormone action > strigolactone > perception and signal transduction
